Organism: Sphingobacterium alkalisoli. Proteins placed by automatic annotation (unreviewed entries).

Member: phosphatidylglycerol--prolipoprotein diacylglyceryl transferase (EC 2.5.1.145). Genes: lgt (FAZ19_08340, A0A4U0H8V7)
  L-cysteinyl-[prolipoprotein] + a 1,2-diacyl-sn-glycero-3-phospho-(1'-sn-glycerol) = an S-1,2-diacyl-sn-glyceryl-L-cysteinyl-[prolipoprotein] + sn-glycerol 1-phosphate + H(+) [RHEA:56712]

Pathway: lipoprotein biosynthesis (diacylglyceryl transfer) (protein modification) in Sphingobacterium alkalisoli.
